Target: A0A8I6A0U3
Organism: Rattus norvegicus (translated from human by orthology)
Identifier: A0A8I6A0U3

Regulation collected from pathway and interaction resources:
Src (Proto-oncogene tyrosine-protein kinase Src) activates A0A8I6A0U3 [BEL-Large-Corpus, HPRD, PhosphoPoint, PhosphoSite, REACH, RLIMS-P, SIGNOR, SPIKE, Sparser, dbPTM, iPTMnet, phosphoELM; PMID 11106497, 2143014, 2415974, 2456953, 88296872, 15212693, 15302870, 20607799, 21237296, 21572519, 23594883, 23691485, 24239898, 24727000, 25303710, 25574848, 26644180, 26716413, 27385217, 27821486, 30081903, 32824910, 16189514, 17287340, 17389395, 18083107]
Prkca acts on A0A8I6A0U3 [BEL-Large-Corpus, HPRD, HPRD-phos, NetworKIN, PhosphoPoint, PhosphoSite, SIGNOR, iPTMnet, phosphoELM; PMID 18578522, 18669648, 20068231, 20166139, 2946940, 17570479, 2174397, 91065537, 11106498, 12962548, 18412141, 20597553, 21115493, 23757730, 15212693]
Igf1r (Insulin-like growth factor 1 receptor) acts on A0A8I6A0U3 [PhosphoSite, RLIMS-P, Sparser; PMID 15302870, 23555942, 26272794, 26716413, 27821486, 28470457, 30081903, 30738042, 31113450, 32615410]
Map3k4 acts on A0A8I6A0U3 [HPRD, PhosphoPoint, SPIKE; PMID 15881658, 15601262]
Prkcb (Protein kinase C beta type) acts on A0A8I6A0U3 [HPRD, HPRD-phos, PhosphoPoint, PhosphoSite, SIGNOR, iPTMnet, phosphoELM; PMID 20068231, 8898866]
A0A8J8XNH3 activates A0A8I6A0U3 [PhosphoSite, REACH, SIGNOR, Sparser; PMID 33941853]
Cbll1 inhibits A0A8I6A0U3 [SIGNOR; PMID 31952268]
Lgals3 acts on A0A8I6A0U3 [Cellinker; PMID 26438086]
Ubap2 inhibits A0A8I6A0U3 [SIGNOR; PMID 27121050]
Signalling regulators without a cited paper, each activates A0A8I6A0U3: A0A8I6APH7, F3, Fgfr1, Htra2, Ifng, Ptk2b [Wang]; A6K2L5, Prkcz [PhosphoNetworks, Wang]
Signalling regulators without a cited paper, each acts on A0A8I6A0U3: A6J4J4 [SPIKE]; Prkcd, Prkce, Prkcg [HPRD, PhosphoSite, phosphoELM]
Signalling regulators without a cited paper, each inhibits A0A8I6A0U3: Anxa5 [Wang]
A0A0G2JSI8 regulates transcription of A0A8I6A0U3 [HTRIdb; PMID 20610535]
Foxp3 regulates transcription of A0A8I6A0U3 [HTRIdb; PMID 20554955]
Binding partners, no direction known: A0A8I6A0U3 [HINT, IntAct; PMID 26812398, 28669632, 36124719, 18799458]; Ceacam1 [HPRD, SPIKE; PMID 14522961, 16189514]; Ctsb [HPRD, SPIKE; PMID 10777578, 16189514]; Grb2 [HPRD, SPIKE; PMID 7510700, 16189514]; Lypla1 [HPRD, SPIKE; PMID 1531641, 16189514]; Mlh1 [IntAct, Lit-BM-17; PMID 20706999]; Pcna [HINT, Lit-BM-17, SPIKE; PMID 20849852, 12171929, 16189514]; Phb1 [HPRD, Lit-BM-17, SPIKE; PMID 12628297, 16189514]; Phb1l2 [HPRD, Lit-BM-17, SPIKE; PMID 12628297, 16189514]; S100a10 [BioGRID, HINT, HPRD, IntAct, Lit-BM-17, SPIKE; PMID 21372205, 18065419, 23275167, 24457100, 33961781, 9886297, 12660155, 2148288, 8898866, 30021884, 14599294, 18434302, 23415230, 26186194, 16189514]; S100a4 [HINT, HPRD; PMID 28669632, 15788416]; S100a6 [HPRD, SPIKE; PMID 1999197, 16189514]